Organism: Daucus carota
Source: MapMan bin assignment (PLAZA 5.0)

Genes assigned to this bin (1):
- DCAR_021592

MapMan bin: Cell cycle organisation > mitosis and meiosis > meiotic recombination > meiotic crossover > class I interference-sensitive crossover pathway > pachytene checkpoint protein (PCH2/CRC1)
Identifier: 13.3.5.5.1.7
Parent bin: Cell cycle organisation > mitosis and meiosis > meiotic recombination > meiotic crossover > class I interference-sensitive crossover pathway
